One subsystem of 485880.11 (emmamglass/ProbioticsAndWomensHealth), a genome-scale metabolic model of Pseudomonas kurunegalensis: 3 reactions and 2 genes.
The model file names no subsystems; reactions are grouped by the subsystem or pathway that their identifiers have in BiGG, VMH, KEGG or MetaCyc, so a group may be only a fragment of its pathway.
The model names genes by KEGG entries, such as ppt:PPS_1700. These are probably homologs, not this organism's own genes.

1. rxn07689, EC 2.3.1.16
   (+)-7-Isojasmonic acid CoA + Acetyl-CoA <=> 3-Oxo-OPC4-CoA + CoA  (cytosol)
   Genes: ppt:PPS_1700 or ppun:PP4_26050

2. rxn07681, EC 2.3.1.16
   OPC6-CoA + Acetyl-CoA <=> 3-Oxo-OPC8-CoA + CoA  (cytosol)
   Genes: ppt:PPS_1700 or ppun:PP4_26050

3. rxn07685, EC 2.3.1.16
   OPC4-CoA + Acetyl-CoA <=> 3-Oxo-OPC6-CoA + CoA  (cytosol)
   Genes: ppt:PPS_1700 or ppun:PP4_26050

Genes: ppt:PPS_1700, ppun:PP4_26050

Subsystem: alpha-Linolenic acid metabolism